Ribosome 50S subunit in Vescimonas fastidiosa MM35

Genome GCF_018326305.1 (Clostridia); 32 of 33 orthologous groups present.

- RplA, Ribosomal protein L1 (COG0081): KI236_RS00795 (WP_212818497.1, 230 aa)
- RplB, Ribosomal protein L2 (COG0090): KI236_RS09500 (WP_212821446.1, 278 aa)
- RplC, Ribosomal protein L3 (COG0087): KI236_RS09485 (WP_212821443.1, 239 aa)
- RplD, Ribosomal protein L4 (COG0088): KI236_RS09490 (WP_212821444.1, 207 aa)
- RplE, Ribosomal protein L5 (COG0094): KI236_RS09545 (WP_212821467.1, 179 aa)
- RplF, Ribosomal protein L6P/L9E (COG0097): KI236_RS09560 (WP_212821471.1, 181 aa)
- RplI, Ribosomal protein L9 (COG0359): KI236_RS09315 (WP_212821390.1, 149 aa)
- RplJ, Ribosomal protein L10 (COG0244): KI236_RS00800 (WP_212818499.1, 171 aa)
- RplK, Ribosomal protein L11 (COG0080): KI236_RS00790 (WP_212818494.1, 141 aa)
- RplL, Ribosomal protein L7/L12 (COG0222): KI236_RS00805 (WP_212818501.1, 123 aa)
- RplM, Ribosomal protein L13 (COG0102): KI236_RS10585 (WP_212821704.1, 141 aa)
- RplN, Ribosomal protein L14 (COG0093): KI236_RS09535 (WP_212821463.1, 122 aa)
- RplO, Ribosomal protein L15 (COG0200): KI236_RS09580 (WP_212821479.1, 146 aa)
- RplP, Ribosomal protein L16/L10AE (COG0197): KI236_RS09520 (WP_212821456.1, 144 aa)
- RplQ, Ribosomal protein L17 (COG0203): KI236_RS09635 (WP_212821498.1, 114 aa)
- RplR, Ribosomal protein L18 (COG0256): KI236_RS09565 (WP_212821473.1, 119 aa)
- RplS, Ribosomal protein L19 (COG0335): KI236_RS03500 (WP_212819375.1, 113 aa)
- RplT, Ribosomal protein L20 (COG0292): KI236_RS00975 (WP_212818560.1, 116 aa)
- RplU, Ribosomal protein L21 (COG0261): KI236_RS10725 (WP_022135013.1, 103 aa)
- RplV, Ribosomal protein L22 (COG0091): KI236_RS09510 (WP_212821450.1, 111 aa)
- RplW, Ribosomal protein L23 (COG0089): KI236_RS09495 (WP_212821445.1, 98 aa)
- RplX, Ribosomal protein L24 (COG0198): KI236_RS09540 (WP_212821465.1, 104 aa)
- RpmA, Ribosomal protein L27 (COG0211): KI236_RS10735 (WP_212821750.1, 93 aa)
- RpmB, Ribosomal protein L28 (COG0227): KI236_RS02850 (WP_212819129.1, 62 aa)
- RpmC, Ribosomal protein L29 (COG0255): KI236_RS09525 (WP_212821458.1, 63 aa)
- RpmD, Ribosomal protein L30/L7E (COG1841): KI236_RS09575 (WP_212821477.1, 60 aa)
- RpmE, Ribosomal protein L31 (COG0254): KI236_RS02195 (WP_021859148.1, 67 aa)
- RpmF, Ribosomal protein L32 (COG0333): KI236_RS04780 (WP_212819757.1, 65 aa)
- RpmG, Ribosomal protein L33 (COG0267): KI236_RS00775 (WP_022176735.1, 49 aa)
- RpmH, Ribosomal protein L34 (COG0230): KI236_RS08670 (WP_212821204.1, 44 aa)
- RpmI, Ribosomal protein L35 (COG0291): KI236_RS00970 (WP_021859480.1, 65 aa)
- RpmJ, Ribosomal protein L36 (COG0257): KI236_RS09610 (WP_014116882.1, 37 aa)
Not found in this genome: RplY (COG1825)
